GMP biosynthesis in Alienimonas californiensis

Class: Purine metabolism. Proteins placed by automatic annotation (unreviewed entries).

Sub-pathway: GMP from XMP (L-Gln route)
Step 1 of 1: GMP synthase (glutamine-hydrolyzing) (EC 6.3.5.2). Genes: guaA (CA12_22080, A0A517P9Q6)
  XMP + L-glutamine + ATP + H2O = GMP + L-glutamate + AMP + diphosphate + 2 H(+) [RHEA:11680]
